9627 (GEMsforTrophicLevels): Arginine and proline metabolism
Organism: Vulpes vulpes
100 reactions and 62 genes.

reaction | equation | compartment | EC | gene rule | PMID
HMR_3809 | citrulline + H+ + Pi <-> carbamoyl-phosphate + ornithine | mitochondria | 2.1.3.3 | OTC | 12788037, 893420
HMR_3807 | AKG + ornithine <-> glutamate + L-glutamate 5-semialdehyde | mitochondria | 2.6.1.13 | OAT | 11465067, 3816496, 6819292
HMR_3806 | glutamate + 2 H+ + NADH <-> H2O + L-glutamate 5-semialdehyde + NAD+ | mitochondria | 1.5.1.12 | ALDH4A1 | 1286669, 2211729
HMR_3820 | 1-pyrroline-5-carboxylate + H+ + H2O <-> L-glutamate 5-semialdehyde | mitochondria | 1.5.1.12 | ALDH4A1 | 1286669, 2211729, 8621661
HMR_3895 | ATP + glutamate -> ADP + glutamyl-5-phosphate | mitochondria | 2.7.2.11 | ALDH18A1 | 10736367, 8761662
HMR_3897 | glutamyl-5-phosphate + H+ + NADPH -> L-glutamate 5-semialdehyde + NADP+ + Pi | mitochondria | 1.2.1.41 | ALDH18A1 | 10736367, 8761662
HMR_8416 | acetyl-CoA + glutamate -> CoA + H+ + N-acetyl-L-glutamate | mitochondria | - | NAGS | -
HMR_3816 | arginine + H2O -> ornithine + urea | cytosol | 3.5.3.1 | ARG2 or ARG1 | 12055339, 3583682, 743206, 9144563
HMR_4212 | H+ + ornithine -> CO2 + putrescine | cytosol | 4.1.1.17 | ODC1 | 10623504, 15670771, 6853503, 8608396
HMR_4075 | putrescine + S-adenosylmethioninamine -> 5-methylthioadenosine + H+ + spermidine | cytosol | 2.5.1.16 | SRM | 2730590, 3109311
HMR_5384 | 5-methylthioadenosine + Pi -> adenine + methylthioribose-1p | cytosol | 2.4.2.28 | MTAP | 1903946, 415762, 5378381, 7732755
HMR_4077 | S-adenosylmethioninamine + spermidine -> 5-methylthioadenosine + H+ + spermine | cytosol | 2.5.1.16, 2.5.1.22 | SRM | 2730590, 3109311
HMR_6929 | CoA + H+ + N1-acetylspermine <-> acetyl-CoA + spermine | cytosol | 2.3.1.57 | SAT1 or SAT2 | 10978316
HMR_6938 | CoA + H+ + N1-acetylspermidine <-> acetyl-CoA + spermidine | cytosol | 2.3.1.57 | SAT1 or SAT2 | 10978316
HMR_6940 | CoA + H+ + N8-acetylspermidine <-> acetyl-CoA + spermidine | cytosol | - | - | -
HMR_6956 | CoA + H+ + N1,N12-diacetylspermine <-> acetyl-CoA + N1-acetylspermine | cytosol | - | - | -
HMR_6960 | CoA + H+ + N1,N8-diacetylspermidine <-> acetyl-CoA + N1-acetylspermidine | cytosol | - | - | -
HMR_8603 | acetyl-CoA + putrescine -> CoA + H+ + N-acetylputrescine | cytosol | 2.3.1.57 | SAT1 or SAT2 | -
HMR_8604 | H2O + N-acetylputrescine + O2 -> H+ + H2O2 + N4-acetylaminobutanal + NH3 | cytosol | 1.4.3.4 | AOC1 or MAOA or MAOB or AOC2 or LOC112910792 or ENSVVUG00000023935 | -
HMR_8605 | H2O + N4-acetylaminobutanal + NAD+ -> 4-acetamidobutanoate + 2 H+ + NADH | cytosol | 1.2.1.3 | ENSVVUG00000003042 or ALDH9A1 or ALDH2 or ENSVVUG00000015888 or ALDH1B1 or ENSVVUG00000030039 or ENSVVUG00000030040 or ALDH7A1 | -
HMR_6961 | H2O + N1-acetylspermidine + O2 -> acetamidopropanal + H2O2 + putrescine | cytosol | 1.5.3.13, 1.5.3.16 | PAOX or SMOX | 11454677, 9359869
HMR_8606 | H2O + O2 + putrescine -> 4-aminobutanal + H+ + H2O2 + NH3 | cytosol | 1.4.3.22 | AOC1 or AOC2 | -
HMR_6958 | H2O + N1-acetylspermine + O2 -> acetamidopropanal + H2O2 + spermidine | cytosol | 1.5.3.13, 1.5.3.16 | PAOX or SMOX | 11454677, 9359869
HMR_6941 | H2O + O2 + spermidine -> H+ + H2O2 + NH3 + spermidine monoaldehyde 1 | cytosol | 1.4.3.6, 1.4.3.21, 1.4.3.22 | AOC1 or AOC2 or LOC112910792 or ENSVVUG00000023935 | 10047787, 7040832
HMR_6947 | H2O + O2 + spermidine monoaldehyde 1 -> H+ + H2O2 + NH3 + spermidine dialdehyde | cytosol | 1.4.3.6, 1.4.3.21, 1.4.3.22 | AOC1 or AOC2 or LOC112910792 or ENSVVUG00000023935 | 7040832, 10047787
HMR_6953 | H2O + NAD+ + spermidine monoaldehyde 1 -> 2 H+ + NADH + putreanine | cytosol | 1.2.1.- | ALDH8A1 or FAR1 or FAR2 | 7040832, 10047787
HMR_6944 | H2O + O2 + spermidine -> H+ + H2O2 + NH3 + spermidine monoaldehyde 2 | cytosol | 1.4.3.6, 1.4.3.21, 1.4.3.22 | AOC1 or AOC2 or LOC112910792 or ENSVVUG00000023935 | 7040832, 10047787
HMR_6950 | H2O + O2 + spermidine monoaldehyde 2 -> H+ + H2O2 + NH3 + spermidine dialdehyde | cytosol | 1.4.3.6, 1.4.3.21, 1.4.3.22 | AOC1 or AOC2 or LOC112910792 or ENSVVUG00000023935 | 10047787, 7040832
HMR_6954 | H2O + NAD+ + spermidine monoaldehyde 2 -> 2 H+ + isoputreanine + NADH | cytosol | 1.2.1.- | ALDH8A1 or FAR1 or FAR2 | 7040832, 10047787
HMR_6965 | dehydrospermidine + H+ + NADH <-> NAD+ + spermidine | cytosol | 2.5.1.46 | DHPS | 9188485
HMR_6967 | 1,3-diaminopropane + deoxyhypusine <-> lysine + spermidine | cytosol | 2.5.1.46 | DHPS | 9188485
HMR_6931 | H2O + O2 + spermine -> H+ + H2O2 + NH3 + spermine monoaldehyde | cytosol | 1.4.3.6, 1.4.3.21, 1.4.3.22 | AOC1 or AOC2 or LOC112910792 or ENSVVUG00000023935 | 7040832, 10047787
HMR_6934 | H2O + O2 + spermine monoaldehyde -> H+ + H2O2 + NH3 + spermine dialdehyde | cytosol | 1.4.3.6, 1.4.3.21, 1.4.3.22 | AOC1 or AOC2 or LOC112910792 or ENSVVUG00000023935 | 10047787, 7040832
HMR_6973 | 2 H+ + NADH + spermic acid 1 <-> H2O + NAD+ + spermine monoaldehyde | cytosol | 1.2.1.- | ALDH8A1 or FAR1 or FAR2 | 10047787, 7040832
HMR_8425 | H2O + N-acetylornithine <-> acetate + ornithine | cytosol | 3.5.1.14 | ACY1 | -
HMR_3832 | arginine + H2O -> citrulline + H+ + NH3 | cytosol | 3.5.3.6 | - | -
HMR_3956 | CO2 + H2O -> H+ + HCO3- | mitochondria | 4.2.1.1 | CA5A or ENSVVUG00000014491 or ENSVVUG00000014494 | -
HMR_4073 | H+ + SAM -> CO2 + S-adenosylmethioninamine | cytosol | 4.1.1.50 | AMD1 | 1764068
HMR_4190 | arginine + H+ + NADPH + O2 <-> H2O + N-(omega)-hydroxyarginine + NADP+ | cytosol | 1.14.13.39 | NOS3 or NOS1 or NOS2 | 11125020, 7515853
HMR_3993 | 2 N-(omega)-hydroxyarginine + NADPH + 2 O2 -> 2 citrulline + H+ + 2 H2O + NADP+ + 2 NO | cytosol | 1.14.13.39 | NOS3 or NOS1 or NOS2 | -
HMR_4191 | arginine + H+ -> agmatine + CO2 | mitochondria | 4.1.1.19 | AZIN2 | 10800966, 14738999
HMR_4424 | agmatine + H2O -> putrescine + urea | mitochondria | 3.5.3.11 | AGMAT | 11804860, 14648699
HMR_4422: L-Ornithine Carboxy-Lyase (Putrescine-Forming) | H+ + ornithine -> CO2 + putrescine | extracellular | 4.1.1.17 | ODC1 | 10623504, 15670771, 6853503, 8608396
HMR_4423 | H2O + O2 + putrescine -> 4-aminobutanal + H+ + H2O2 + NH3 | extracellular | 1.4.3.10, 1.4.3.6 | AOC1 or AOC2 or LOC112910792 or ENSVVUG00000023935 | 12072962, 15795708, 17006978, 6403048
HMR_4583 | creatine + H+ + SAH <-> guanidinoacetate + SAM | cytosol | 2.1.1.2 | GAMT | 11165387, 12969151, 13192118, 15465786, 8547310
HMR_6932 | H2O + O2 + spermine -> H+ + H2O2 + NH3 + spermine monoaldehyde | extracellular | 1.4.3.6, 1.4.3.21, 1.4.3.22 | AOC1 or AOC2 or LOC112910792 or ENSVVUG00000023935 | 7040832, 10047787
HMR_6935 | H2O + O2 + spermine monoaldehyde -> H+ + H2O2 + NH3 + spermine dialdehyde | extracellular | 1.4.3.6, 1.4.3.21, 1.4.3.22 | AOC1 or AOC2 or LOC112910792 or ENSVVUG00000023935 | 10047787, 7040832
HMR_6942 | H2O + O2 + spermidine -> H+ + H2O2 + NH3 + spermidine monoaldehyde 1 | extracellular | 1.4.3.6, 1.4.3.21, 1.4.3.22 | AOC1 or AOC2 or LOC112910792 or ENSVVUG00000023935 | 10047787, 7040832
HMR_6948 | H2O + O2 + spermidine monoaldehyde 1 -> H+ + H2O2 + NH3 + spermidine dialdehyde | extracellular | 1.4.3.6, 1.4.3.21, 1.4.3.22 | AOC1 or AOC2 or LOC112910792 or ENSVVUG00000023935 | 7040832, 10047787
HMR_6945 | H2O + O2 + spermidine -> H+ + H2O2 + NH3 + spermidine monoaldehyde 2 | extracellular | 1.4.3.6, 1.4.3.21, 1.4.3.22 | AOC1 or AOC2 or LOC112910792 or ENSVVUG00000023935 | 7040832, 10047787
HMR_6951 | H2O + O2 + spermidine monoaldehyde 2 -> H+ + H2O2 + NH3 + spermidine dialdehyde | extracellular | 1.4.3.6, 1.4.3.21, 1.4.3.22 | AOC1 or AOC2 or LOC112910792 or ENSVVUG00000023935 | 10047787, 7040832
HMR_6955 | 1-pyrroline + H2O <-> 4-aminobutanal | mitochondria | 2.6.1.82 | - | 7040832, 10047787
HMR_4605 | 4-aminobutanal + H2O + NADP+ -> 4-aminobutyrate + 2 H+ + NADPH | mitochondria | 1.2.1.3 | ENSVVUG00000003042 or ALDH9A1 or ALDH2 or ENSVVUG00000015888 or ALDH1B1 or ENSVVUG00000030039 or ENSVVUG00000030040 or ALDH7A1 | 10467734, 11790142, 4817964, 8155713, 8645224, 8786138
HMR_6957 | CoA + H+ + N1,N12-diacetylspermine <-> acetyl-CoA + N1-acetylspermine | peroxisome | - | - | -
HMR_6930 | CoA + H+ + N1-acetylspermine <-> acetyl-CoA + spermine | peroxisome | 2.3.1.57 | SAT1 or SAT2 | 10978316
HMR_6939 | CoA + H+ + N1-acetylspermidine <-> acetyl-CoA + spermidine | peroxisome | 2.3.1.57 | SAT1 or SAT2 | 10978316
HMR_6943 | H2O + O2 + spermidine -> H+ + H2O2 + NH3 + spermidine monoaldehyde 1 | peroxisome | 1.4.3.6, 1.4.3.21, 1.4.3.22 | AOC1 or AOC2 or LOC112910792 or ENSVVUG00000023935 | 10047787, 7040832
HMR_6949 | H2O + O2 + spermidine monoaldehyde 1 -> H+ + H2O2 + NH3 + spermidine dialdehyde | peroxisome | 1.4.3.6, 1.4.3.21, 1.4.3.22 | AOC1 or AOC2 or LOC112910792 or ENSVVUG00000023935 | 7040832, 10047787
HMR_6946 | H2O + O2 + spermidine -> H+ + H2O2 + NH3 + spermidine monoaldehyde 2 | peroxisome | 1.4.3.6, 1.4.3.21, 1.4.3.22 | AOC1 or AOC2 or LOC112910792 or ENSVVUG00000023935 | 7040832, 10047787
HMR_6952 | H2O + O2 + spermidine monoaldehyde 2 -> H+ + H2O2 + NH3 + spermidine dialdehyde | peroxisome | 1.4.3.6, 1.4.3.21, 1.4.3.22 | AOC1 or AOC2 or LOC112910792 or ENSVVUG00000023935 | 10047787, 7040832
HMR_6933 | H2O + O2 + spermine -> H+ + H2O2 + NH3 + spermine monoaldehyde | peroxisome | 1.4.3.6, 1.4.3.21, 1.4.3.22 | AOC1 or AOC2 or LOC112910792 or ENSVVUG00000023935 | 7040832, 10047787
HMR_6936 | H2O + O2 + spermine monoaldehyde -> H+ + H2O2 + NH3 + spermine dialdehyde | peroxisome | 1.4.3.6, 1.4.3.21, 1.4.3.22 | AOC1 or AOC2 or LOC112910792 or ENSVVUG00000023935 | 10047787, 7040832
HMR_6959 | H2O + N1-acetylspermine + O2 -> acetamidopropanal + H2O2 + spermidine | peroxisome | 1.5.3.13, 1.5.3.16 | PAOX or SMOX | 11454677, 9359869
HMR_6963 | H2O + N1,N12-diacetylspermine + O2 -> acetamidopropanal + H2O2 + N1-acetylspermidine | cytosol | 1.5.3.13, 1.5.3.16 | PAOX or SMOX | 11454677, 9359869
HMR_6964 | H2O + N1,N12-diacetylspermine + O2 -> acetamidopropanal + H2O2 + N1-acetylspermidine | peroxisome | 1.5.3.13, 1.5.3.16 | PAOX or SMOX | 11454677, 9359869
HMR_6962 | H2O + N1-acetylspermidine + O2 -> acetamidopropanal + H2O2 + putrescine | peroxisome | 1.5.3.13, 1.5.3.16 | PAOX or SMOX | 11454677, 9359869
HMR_6966 | 1,3-diaminopropane + 1-pyrroline <-> dehydrospermidine | cytosol | 2.5.1.46 | DHPS | 9188485
HMR_8426 | arginine + H2O -> ornithine + urea | mitochondria | 3.5.3.1 | ARG2 or ARG1 | -
HMR_8427 | ADP + creatine-phosphate + H+ <-> ATP + creatine | mitochondria | 2.7.3.2 | CKB or CKM or LOC112920005 or ENSVVUG00000013968 or CKMT2 | -
HMR_8431 | creatine-phosphate -> creatinine + Pi | cytosol | - | - | -
HMR_8432 | FAD + sarcosine + THF -> 5,10-methylene-THF + FADH2 + glycine | mitochondria | 1.5.8.3 | SARDH | -
HMR_8608 | D-proline + O2 -> 1-pyrroline-2-carboxylate + H+ + H2O2 | cytosol | 1.4.3.3 | DAO | -
DKMPPD: 2, 3-Diketo-5-Methylthio-1-Phosphopentane Degradation Reaction | 2,3-diketo-5-methylthiopentyl-1-phosphate + H2O + O2 -> 4-methylthio-2-oxobutanoic acid + formate + 2 H+ + Pi | cytosol | - | - | 2543672
HMR_8607 | 4-methylthio-2-oxobutanoic acid + glutamine + 2 H+ -> glutamate + methionine | cytosol | - | - | -
DPROOp: D-Proline Oxidase, Perixosomal | O2 + D-proline -> H+ + H2O2 + 1-pyrroline-2-carboxylate | peroxisome | 1.4.3.3 | DAO | 16141519
NABTNOm: N4-Acetylaminobutanal:NAD+ Oxidoreductase, Mitochondrial | H2O + NAD+ + N4-acetylaminobutanal -> 2 H+ + NADH + 4-acetamidobutanoate | mitochondria | 1.5.1.12 | ENSVVUG00000003042 or ALDH2 or ALDH1B1 or ALDH4A1 | -
PROAKGOX1r: L-Proline, 2-Oxoglutarate:Oxygen Oxidoreductase (4-Hydroxylating), Endoplasmatic Reticulum | O2 + AKG + proline -> CO2 + succinate + trans-4-hydroxy-L-proline | endoplasmic reticulum | 1.14.11.2 | (P4HB and P4HA1) or (P4HB and P4HA2) | 12714038, 2543975, 3034602
r0145: L-Arginine, NADPH:Oxygen Oxidoreductase (Nitric-Oxide-Forming) | arginine + 2 NADPH + 2 O2 -> citrulline + 2 H2O + 2 NADP+ + NO | cytosol | 1.14.13.39 | NOS3 or NOS1 or NOS2 | 11125020, 7515853
EHGLAT: L-Erythro-4-Hydroxyglutamate:2-Oxoglutarate Aminotransferase | AKG + L-erythro-4-hydroxyglutamate -> glutamate + 4-hydroxy-2-oxoglutarate | cytosol | 2.6.1.1 | GOT1 | 13948827
HMR_3819 | 1-pyrroline-5-carboxylate + H+ + H2O <-> L-glutamate 5-semialdehyde | cytosol | 1.5.1.12 | ALDH4A1 | -
HMR_3833 | 1-pyrroline-5-carboxylate + 2 H+ + NADPH -> NADP+ + proline | cytosol | 1.5.1.2 | PYCR1 or PYCR2 or PYCR3 | 12514185, 2722838, 3768405, 6250440
HMR_4776 | AKG + O2 + proline -> CO2 + succinate + trans-4-hydroxy-L-proline | cytosol | 1.14.11.2 | P4HA1 or P4HA3 or P4HA2 | -
HMR_4778 | NAD+ + trans-4-hydroxy-L-proline -> 2 H+ + L-1-pyrroline-3-hydroxy-5-carboxylate + NADH | cytosol | 1.5.1.2 | PYCR1 or PYCR2 or PYCR3 | 12514185, 3768405, 6250440, 675382
HMR_4780 | NADP+ + trans-4-hydroxy-L-proline -> 2 H+ + L-1-pyrroline-3-hydroxy-5-carboxylate + NADPH | cytosol | 1.5.1.2 | PYCR1 or PYCR2 or PYCR3 | 12514185, 3768405, 6250440, 675382
HMR_8610 | FAD + proline -> 1-pyrroline-5-carboxylate + FADH2 + H+ | cytosol | 1.5.99.8 | PRODH2 | -
HMR_3835 | 1-pyrroline-5-carboxylate + 2 H+ + NADH -> NAD+ + proline | cytosol | 1.5.1.2 | PYCR1 or PYCR2 or PYCR3 | 12376638, 12514185, 16730026, 3768405, 6250440, 9003320
HMR_3837 | 1-pyrroline-5-carboxylate + 2 H+ + NADH -> NAD+ + proline | mitochondria | 1.5.1.2 | PYCR1 or PYCR2 or PYCR3 | -
HMR_3838 | 1-pyrroline-5-carboxylate + H+ + ubiquinol <-> proline + ubiquinone | mitochondria | 1.5.99.8 | PRODH2 or PRODH | 18506409
HMR_4777: L-Proline, 2-Oxoglutarate:Oxygen Oxidoreductase (4-Hydroxylating) | AKG + O2 + proline -> CO2 + succinate + trans-4-hydroxy-L-proline | mitochondria | 1.14.11.2 | P4HA1 or P4HA3 or P4HA2 | -
HMR_4779 | NAD+ + trans-4-hydroxy-L-proline -> 2 H+ + L-1-pyrroline-3-hydroxy-5-carboxylate + NADH | mitochondria | 1.5.1.2 | PYCR1 or PYCR2 or PYCR3 | 12514185, 3768405, 6250440, 675382
HMR_4784 | 2 H2O + L-1-pyrroline-3-hydroxy-5-carboxylate + NAD+ -> H+ + L-erythro-4-hydroxyglutamate + NADH | mitochondria | 1.5.1.12 | ALDH4A1 | 1286669, 15535970, 2211729
HMR_4786 | AKG + L-erythro-4-hydroxyglutamate -> 4-hydroxy-2-oxoglutarate + glutamate | mitochondria | 2.6.1.1, 2.6.1.23 | GOT1 or GOT2 | -
HMR_4787 | 4-hydroxy-2-oxoglutarate -> glyoxalate + pyruvate | mitochondria | 4.1.3.16 | HOGA1 | -
HMR_8097 | 2 H+ + L-erythro-4-hydroxyglutamate + NADH <-> H2O + L-4-hydroxyglutamate semialdehyde + NAD+ | mitochondria | 1.5.1.12 | ALDH4A1 | -
HMR_8096 | H+ + H2O + L-1-pyrroline-3-hydroxy-5-carboxylate <-> L-4-hydroxyglutamate semialdehyde | mitochondria | 1.5.1.12 | ALDH4A1 | -
HMR_8098 | L-erythro-4-hydroxyglutamate + OAA -> 4-hydroxy-2-oxoglutarate + aspartate | mitochondria | 2.6.1.21 | GOT2 | -
HMR_4785 | 2 H2O + L-1-pyrroline-3-hydroxy-5-carboxylate + NADP+ -> H+ + L-erythro-4-hydroxyglutamate + NADPH | mitochondria | 1.5.1.12 | ALDH4A1 | 1286669, 2211729
HMR_4781 | NADP+ + trans-4-hydroxy-L-proline -> 2 H+ + L-1-pyrroline-3-hydroxy-5-carboxylate + NADPH | mitochondria | 1.5.1.2 | PYCR1 or PYCR2 or PYCR3 | 12514185, 3768405, 6250440, 675382
HMR_8611 | FAD + proline -> 1-pyrroline-5-carboxylate + FADH2 + H+ | mitochondria | 1.5.99.8 | PRODH2 or PRODH | -
HMR_8609 | 1-pyrroline-5-carboxylate + 2 H+ + NADPH -> NADP+ + proline | mitochondria | 1.5.1.2 | PYCR1 or PYCR2 or PYCR3 | -